MapMan bin: Protein translocation > nucleus > nucleocytoplasmic transport > nuclear pore complex (NPC) > outer ring > scaffold nucleoporin (NUP133)
Species: Vanilla planifolia
Database: MapMan bin assignment (PLAZA 5.0)
Identifier: 23.5.1.1.1.3
Parent bin: Protein translocation > nucleus > nucleocytoplasmic transport > nuclear pore complex (NPC) > outer ring

Genes assigned to this bin (1):
- HPP92_000880
